Two-component system - Micromonospora halotolerans
KEGG pathway mhaw02020
Organism: Micromonospora halotolerans (Prokaryotes > Bacteria > Actinomycetota > Micromonospora)
Derived from the reference map by orthology, which does not show that the pathway is active here.
Class: Environmental Information Processing > Signal transduction

Interactions and regulation (reference wiring, genes placed by orthology)
* Orthophosphate is linked to RMN56_12120 [phoR] (relation type not given).
* Orthophosphate is linked to RMN56_14450 [senX3] (relation type not given).
* RMN56_14450 [senX3] activates RMN56_14455 [regX3] by phosphorylation.
* RMN56_14455 [regX3] induces expression of RMN56_08850 [ALP], pstS and RMN56_14450 [senX3].
* RMN56_19125 [desK]/RMN56_23225 [desK]/RMN56_24715 [desK] activates RMN56_19130 [desR] group (RMN56_19130 [desR], RMN56_23220 [desR], RMN56_24720 [desR], RMN56_25325 [desR], RMN56_25330 [desR]) by phosphorylation.
* CO is linked to RMN56_02800 [devS] (relation type not given).
* RMN56_02800 [devS] activates RMN56_02805 [devR] by phosphorylation.
* Nitric oxide is linked to RMN56_02800 [devS] (relation type not given).
* mtrB/RMN56_25040 [mtrB]/RMN56_31055 [mtrB] activates mtrA/RMN56_25045 [mtrA] by phosphorylation.
* mtrA/RMN56_25045 [mtrA] induces expression of dnaA.
* RMN56_04530 [glnD] activates RMN56_04535 [glnB].

Genes
* RMN56_12120: ATP-binding protein [K07636; EC 2.7.13.3]
* RMN56_08850: alkaline phosphatase [K01077; EC 3.1.3.1]
* RMN56_26475: alkaline phosphatase D family protein [K01113; EC 3.1.3.1]
* RMN56_14450: ATP-binding protein [K07768; EC 2.7.13.3]
* RMN56_14455: response regulator transcription factor [K07776]
* pstS (RMN56_14185): phosphate ABC transporter substrate-binding protein PstS [K02040]
* RMN56_14485: tripartite tricarboxylate transporter permease [K07793]
* RMN56_14480: tripartite tricarboxylate transporter TctB family protein [K07794]
* RMN56_14475: tripartite tricarboxylate transporter substrate binding protein [K07795]
* RMN56_21720: COX15/CtaA family protein [K02259; EC 1.17.99.9]
* RMN56_04885: trypsin-like peptidase domain-containing protein [K08372; EC 3.4.21.-]
* RMN56_08360: trypsin-like peptidase domain-containing protein [K08372; EC 3.4.21.-]
* RMN56_16815: trypsin-like peptidase domain-containing protein [K08372; EC 3.4.21.-]
* mtrB (RMN56_06560): MtrAB system histidine kinase MtrB [K07654; EC 2.7.13.3]
* RMN56_25040: HAMP domain-containing sensor histidine kinase [K07654; EC 2.7.13.3]
* RMN56_31055: HAMP domain-containing sensor histidine kinase [K07654; EC 2.7.13.3]
* mtrA (RMN56_06565): MtrAB system response regulator MtrA [K07670]
* RMN56_25045: response regulator transcription factor [K07670]
* dnaA (RMN56_11685): chromosomal replication initiator protein DnaA [K02313]
* RMN56_06725: M15 family metallopeptidase [K08641; EC 3.4.13.22]
* RMN56_24965: M15 family metallopeptidase [K08641; EC 3.4.13.22]
* RMN56_31895: endonuclease/exonuclease/phosphatase family protein [K18353]
* RMN56_08300: CoA ester lyase [K01644; EC 4.1.3.34]
* RMN56_25890: aldolase/citrate lyase family protein [K01644; EC 4.1.3.34]
* RMN56_03615: NAD-dependent malic enzyme [K00027; EC 1.1.1.38]
* RMN56_16700: NADP-dependent malic enzyme [K00027; EC 1.1.1.38]
* RMN56_17715: response regulator transcription factor [K07684]
* RMN56_19125: sensor histidine kinase [K07778; EC 2.7.13.3]
* RMN56_23225: sensor histidine kinase [K07778; EC 2.7.13.3]
* RMN56_24715: histidine kinase [K07778; EC 2.7.13.3]
* RMN56_19130: response regulator transcription factor [K07693]
* RMN56_23220: response regulator transcription factor [K07693]
* RMN56_24720: response regulator transcription factor [K07693]
* RMN56_25325: response regulator transcription factor [K07693]
* RMN56_25330: response regulator transcription factor [K07693]
* RMN56_02800: GAF domain-containing sensor histidine kinase [K07682; EC 2.7.13.3]
* RMN56_02805: response regulator transcription factor [K07695]
* RMN56_09525: TadA family conjugal transfer-associated ATPase [K02283; EC 7.4.2.8]
* RMN56_10365: CpaF/VirB11 family protein [K02283; EC 7.4.2.8]
* RMN56_04530: [protein-PII] uridylyltransferase [K00990; EC 2.7.7.59]
* RMN56_04535: P-II family nitrogen regulator [K04751]
* glnA (RMN56_02300): type I glutamate--ammonia ligase [K01915; EC 6.3.1.2]
* RMN56_04160: glutamine synthetase family protein [K01915; EC 6.3.1.2]
* glnA (RMN56_19930): type I glutamate--ammonia ligase [K01915; EC 6.3.1.2]
* glnA (RMN56_19995): type I glutamate--ammonia ligase [K01915; EC 6.3.1.2]
* RMN56_07100: acetyl-CoA C-acetyltransferase [K00626; EC 2.3.1.9]
* RMN56_10655: acetyl-CoA C-acetyltransferase [K00626; EC 2.3.1.9]
* RMN56_17365: acetyl-CoA C-acetyltransferase [K00626; EC 2.3.1.9]
* RMN56_00685: cation:dicarboxylase symporter family transporter [K11103]
* RMN56_27325: hydrogenase expression protein HypE [K06282; EC 1.12.99.6]
* RMN56_27330: nickel-dependent hydrogenase large subunit [K06281; EC 1.12.99.6]
* RMN56_13170: Crp/Fnr family transcriptional regulator [K10914]
* RMN56_20450: Crp/Fnr family transcriptional regulator [K10914]
* RMN56_07660: cytochrome ubiquinol oxidase subunit I [K00425; EC 7.1.1.7]
* RMN56_26890: cytochrome ubiquinol oxidase subunit I [K00425; EC 7.1.1.7]
* RMN56_07665: cytochrome d ubiquinol oxidase subunit II [K00426; EC 7.1.1.7]
* cydB (RMN56_26885): cytochrome d ubiquinol oxidase subunit II [K00426; EC 7.1.1.7]
* RMN56_17145: phosphotyrosine protein phosphatase [K25307; EC 3.1.3.48]
* RMN56_24875: low molecular weight phosphatase family protein [K25307; EC 3.1.3.48]
* RMN56_01135: glycoside hydrolase family 9 protein [K01179; EC 3.2.1.4]
* RMN56_02465: glycoside hydrolase family 6 protein [K01179; EC 3.2.1.4]
* RMN56_02950: glycoside hydrolase family 9 protein [K01179; EC 3.2.1.4]
* RMN56_03640: cellulase family glycosylhydrolase [K01179; EC 3.2.1.4]
* RMN56_25295: glycoside hydrolase family 6 protein [K01179; EC 3.2.1.4]
* RMN56_17415: glycoside hydrolase family 6 protein [K19668; EC 3.2.1.91]
